Organism: Fusarium oxysporum f. sp. raphani 54005. Proteins placed by automatic annotation (unreviewed entries).

Other members. Genes: FOQG_14974 (X0BEF3), FOQG_14052 (X0BH69), FOQG_17250 (X0BHW3), FOQG_13541 (X0BK10), FOQG_13221 (X0BK14), FOQG_15619 (X0BLR3), FOQG_12147 (X0BP41), FOQG_14699 (X0BQT7), FOQG_11132 (X0BSN8), FOQG_10941 (X0BSW5), FOQG_13937 (X0BT25), FOQG_10681 (X0BTV9), FOQG_13132 (X0BVM5), FOQG_12998 (X0BW59), FOQG_11371 (X0C066), FOQG_08375 (X0C2E6), FOQG_10744 (X0C2J9), FOQG_07526 (X0C5J5), FOQG_08958 (X0C9U7), FOQG_05973 (X0CMC9), FOQG_03423 (X0CPH3)

Pathway: cellulose degradation (glycan metabolism) in Fusarium oxysporum f. sp. raphani 54005.
